RNA processing > RNA modification > N6-threonylcarbamoylation
Pisum sativum, MapMan bin assignment (PLAZA 5.0)

Identifier: 16.5.2
Parent bin: RNA processing > RNA modification
Child terms with annotated genes: RNA processing > RNA modification > N6-threonylcarbamoylation > threonylcarbamoyl-AMP synthase (SUA5) (2); RNA processing > RNA modification > N6-threonylcarbamoylation > KEOPS/EKC threonylcarbamoyl-AMP synthase complex (6); RNA processing > RNA modification > N6-threonylcarbamoylation > mitochondrial tRNA threonylcarbamoyl transferase (1); RNA processing > RNA modification > N6-threonylcarbamoylation > tRNA adenine-N6-methyltransferase (1)

RNA processing > RNA modification > N6-threonylcarbamoylation > threonylcarbamoyl-AMP synthase (SUA5) (2):
Psat1g080680 Psat3g163920

RNA processing > RNA modification > N6-threonylcarbamoylation > KEOPS/EKC threonylcarbamoyl-AMP synthase complex (6):
- Psat2g184920
- Psat6g025640
- Psat6g034920
- Psat6g173800
- Psat5g098280
- Psat5g075320

RNA processing > RNA modification > N6-threonylcarbamoylation > mitochondrial tRNA threonylcarbamoyl transferase (1):
- Psat0s3070g0040

RNA processing > RNA modification > N6-threonylcarbamoylation > tRNA adenine-N6-methyltransferase (1):
- Psat4g010880
